DNA replication in Agromyces bracchium

Class: Genetic information processing. Proteins placed by automatic annotation (unreviewed entries).

Member: ribonucleoside-diphosphate reductase (EC 1.17.4.1). Genes: nrdE (GJ743_01845, A0A6I3M169), nrdF (GJ743_01840, A0A6I3M968)
  a 2'-deoxyribonucleoside 5'-diphosphate + [thioredoxin]-disulfide + H2O = a ribonucleoside 5'-diphosphate + [thioredoxin]-dithiol [RHEA:23252]
